Succinyl-CoA degradation in Tortispora caseinolytica NRRL Y-17796

Class: Ketone metabolism. Proteins placed by automatic annotation (unreviewed entries).

Sub-pathway: acetoacetyl-CoA from succinyl-CoA
Step 1 of 1: 3-oxoacid CoA-transferase (EC 2.8.3.5). Genes: CANCADRAFT_104292 (A0A1E4TET3)
  a 3-oxo acid + succinyl-CoA = a 3-oxoacyl-CoA + succinate [RHEA:24564]
